MapMan bin: Carbohydrate metabolism > nucleotide sugar biosynthesis > UDP-N-acetylglucosamine biosynthesis > de novo biosynthesis
Species: Vanilla planifolia
Database: MapMan bin assignment (PLAZA 5.0)
Identifier: 3.13.9.1
Parent bin: Carbohydrate metabolism > nucleotide sugar biosynthesis > UDP-N-acetylglucosamine biosynthesis
Child terms with annotated genes: Carbohydrate metabolism > nucleotide sugar biosynthesis > UDP-N-acetylglucosamine biosynthesis > de novo biosynthesis > glutamine:fructose-6-phosphate amidotransferase (1); Carbohydrate metabolism > nucleotide sugar biosynthesis > UDP-N-acetylglucosamine biosynthesis > de novo biosynthesis > glucosamine 6-phosphate N-acetyltransferase (1); Carbohydrate metabolism > nucleotide sugar biosynthesis > UDP-N-acetylglucosamine biosynthesis > de novo biosynthesis > N-acetylglucosamine-phosphate mutase (1); Carbohydrate metabolism > nucleotide sugar biosynthesis > UDP-N-acetylglucosamine biosynthesis > de novo biosynthesis > UDP-N-acetylglucosamine pyrophosphorylase (3)

Carbohydrate metabolism > nucleotide sugar biosynthesis > UDP-N-acetylglucosamine biosynthesis > de novo biosynthesis > glutamine:fructose-6-phosphate amidotransferase (1):
- HPP92_019436

Carbohydrate metabolism > nucleotide sugar biosynthesis > UDP-N-acetylglucosamine biosynthesis > de novo biosynthesis > glucosamine 6-phosphate N-acetyltransferase (1):
HPP92_015765

Carbohydrate metabolism > nucleotide sugar biosynthesis > UDP-N-acetylglucosamine biosynthesis > de novo biosynthesis > N-acetylglucosamine-phosphate mutase (1):
HPP92_017500

Carbohydrate metabolism > nucleotide sugar biosynthesis > UDP-N-acetylglucosamine biosynthesis > de novo biosynthesis > UDP-N-acetylglucosamine pyrophosphorylase (3):
HPP92_016424, HPP92_026365, HPP92_026366
